# Coenzyme metabolism > biotin biosynthesis > bifunctional diaminopelargonic acid (DAPA) aminotransferase and dethiobiotin synthetase

Organism: Lonicera japonica
Source: MapMan bin assignment (PLAZA 5.0)

Genes assigned to this bin (1):
- Lj9A687T82

Identifier: 7.6.2
Parent bin: Coenzyme metabolism > biotin biosynthesis
